L-threonine biosynthesis in Candidatus Moranella endobia PCIT

Class: Amino-acid biosynthesis. Proteins placed by automatic annotation (unreviewed entries).

Sub-pathway: L-threonine from L-aspartate
Step 2 of 5: aspartate-semialdehyde dehydrogenase (EC 1.2.1.11). Genes: asd (MEPCIT_180, F7XXK6)
  L-aspartate 4-semialdehyde + phosphate + NADP(+) = 4-phospho-L-aspartate + NADPH + H(+) [RHEA:24284]
